Complex: Predicted complex FZR1-MRRF-USP37
Organism: Homo sapiens
Complex Portal accession: CPX-13700

Components:
1. USP37 (Ubiquitin carboxyl-terminal hydrolase 37, UniProt Q86T82)
2. MRRF (Ribosome-recycling factor, mitochondrial, UniProt Q96E11)
3. FZR1 (Fizzy-related protein homolog, UniProt Q9UM11)

hu.MAP: huMAP3_07079.1
Evidence: machine learning method evidence used in automatic assertion (ECO:0008004)